Bacterial invasion of epithelial cells - Malassezia sympodialis
KEGG pathway msym05100
Organism: Malassezia sympodialis (Eukaryotes > Fungi > Basidiomycetes > Malasseziomycetes)
The steps and any description are KEGG's general ones. This genome's genes are matched to them by orthology.
Class: Human Diseases > Infectious disease: bacterial

[Interactions and regulation (reference wiring, genes placed by orthology)]
  RHO1.4 activates MSY001_0480 [WASL].
  MSY001_0480 [WASL] activates MSY001_2621 [ACTR2] group (MSY001_2621 [ACTR2], MSY001_2175 [ACTR3], MSY001_0334 [ARPC5], MSY001_2476 [ARPC4], MSY001_1176 [ARPC3], MSY001_0138 [ARPC1A_B], MSY001_0856 [ARPC2]).
  MSY001_2621 [ACTR2] group activates MSY001_1072 [ACTB_G1].
  MSY001_1213 [PXN] activates MSY001_1072 [ACTB_G1].
  RHO1.1 activates MSY001_1072 [ACTB_G1].

[Genes]
  RHO1.4 (MSY001_3465): Rho-related GTPase-like protein [K04393]
  RHO1.3 (MSY001_0921): Rho-related GTPase-like protein [K04392]
  MSY001_0480: uncharacterized protein [K23612]
  MSY001_2621: uncharacterized protein [K17260]
  MSY001_2175: uncharacterized protein [K18584]
  MSY001_0138: uncharacterized protein [K05757]
  MSY001_0856: uncharacterized protein [K05758]
  MSY001_1176: uncharacterized protein [K05756]
  MSY001_2476: uncharacterized protein [K05755]
  MSY001_0334: uncharacterized protein [K05754]
  MSY001_1072: uncharacterized protein [K05692]
  MSY001_0384: uncharacterized protein [K16938]
  MSY001_1459: uncharacterized protein [K04646]
  MSY001_1213: uncharacterized protein [K05760]
  RHO1.1 (MSY001_0082): Rho-related GTPase-like protein [K04513]
